Organism: Coccidioides immitis RS. Proteins placed by automatic annotation (unreviewed entries).

Sub-pathway: D-glyceraldehyde 3-phosphate and glycerone phosphate from D-glucose
Step 1 of 4: hexokinase (EC 2.7.1.1). Genes: CIMG_00997 (J3KI71)
  a D-hexose + ATP = a D-hexose 6-phosphate + ADP + H(+) [RHEA:22740]
  D-fructose + ATP = D-fructose 6-phosphate + ADP + H(+) [RHEA:16125]
Step 2 of 4: glucose-6-phosphate isomerase (EC 5.3.1.9). Genes: pgi (CIMG_07844, A0A0E1RVP8)
  alpha-D-glucose 6-phosphate = beta-D-fructose 6-phosphate [RHEA:11816]
Step 3 of 4: 6-phosphofructokinase (EC 2.7.1.11). Genes: CIMG_08879 (J3K6E3)
  beta-D-fructose 6-phosphate + ATP = beta-D-fructose 1,6-bisphosphate + ADP + H(+) [RHEA:16109]
Step 4 of 4: fructose-bisphosphate aldolase (EC 4.1.2.13). Genes: CIMG_03654 (A0A0E1RWS3)
  beta-D-fructose 1,6-bisphosphate = D-glyceraldehyde 3-phosphate + dihydroxyacetone phosphate [RHEA:14729]

Sub-pathway: D-glyceraldehyde 3-phosphate from glycerone phosphate
Step 1 of 1: triose-phosphate isomerase (EC 5.3.1.1). Genes: CIMG_09361 (J3K265)
  D-glyceraldehyde 3-phosphate = dihydroxyacetone phosphate [RHEA:18585]

Sub-pathway: pyruvate from D-glyceraldehyde 3-phosphate
Step 3 of 5: phosphoglycerate mutase (2,3-diphosphoglycerate-dependent) (EC 5.4.2.11); phosphoglycerate mutase (2,3-diphosphoglycerate-independent) (EC 5.4.2.12). Genes: CIMG_01887 (A0A0E1S5A3)
  (2R)-2-phosphoglycerate = (2R)-3-phosphoglycerate [RHEA:15901]
Step 4 of 5: phosphopyruvate hydratase (EC 4.2.1.11). Genes: CIMG_07322 (A0A0E1RXA7)
  (2R)-2-phosphoglycerate = phosphoenolpyruvate + H2O [RHEA:10164]
Step 5 of 5: pyruvate kinase (EC 2.7.1.40). Genes: CIMG_08032 (J3K4N4)
  pyruvate + ATP = phosphoenolpyruvate + ADP + H(+) [RHEA:18157]

Not placed at a step:
Other members. Genes: CIMG_04401 (J3KDE4), CIMG_01151 (J3KIJ7), CIMG_05829 (A0A0E1RX75)

Pathway: glycolysis (carbohydrate degradation) in Coccidioides immitis RS.
